A KEGG organism pathway
Organism: Shigella boydii CDC 3083-94 (serotype 18) (Prokaryotes > Bacteria > Enterobacteria > Shigella)
The steps and any description are KEGG's general ones. This genome's genes are matched to them by orthology.

Reactions
- Propenoyl-CoA <=> 3-Hydroxypropionyl-CoA. 3-Hydroxypropionyl-CoA <=> Propenoyl-CoA + H2O (R03045, EC 4.2.1.17). Catalysed by 3-hydroxyacyl-CoA dehydrogenase / enoyl-CoA hydratase / 3-hydroxybutyryl-CoA epimerase: fadJ (SbBS512_E2721); 3-hydroxyacyl-CoA dehydrogenase / enoyl-CoA hydratase / 3-hydroxybutyryl-CoA epimerase / enoyl-CoA isomerase: fadB (SbBS512_E4316).
- (Z)-But-2-ene-1,2,3-tricarboxylate <=> (2S,3R)-3-Hydroxybutane-1,2,3-tricarboxylate. (2S,3R)-3-Hydroxybutane-1,2,3-tricarboxylate <=> (Z)-But-2-ene-1,2,3-tricarboxylate + H2O (R04425, EC 4.2.1.99). Catalysed by aconitate hydratase 2 / 2-methylisocitrate dehydratase: acnB (SbBS512_E0111).
- Propanoyl phosphate <=> Propanoyl-CoA. Propanoyl-CoA + Orthophosphate <=> Propanoyl phosphate + CoA (R00921, EC 2.3.1.8). Catalysed by phosphate acetyltransferase: pta (SbBS512_E2673).
- 2-Oxobutanoate <=> Propanoyl-CoA. 2-Oxobutanoate + CoA <=> Propanoyl-CoA + Formate (R06987, EC 2.3.1.54). Catalysed by formate C-acetyltransferase: pflB2 (SbBS512_E2425), pflB1 (SbBS512_E3243).
- Enzyme N6-(dihydrolipoyl)lysine => Enzyme N6-(lipoyl)lysine. Enzyme N6-(dihydrolipoyl)lysine + NAD+ <=> Enzyme N6-(lipoyl)lysine + NADH + H+ (R07618, EC 1.8.1.4). Catalysed by dihydrolipoyl dehydrogenase: lpdA (SbBS512_E0109).
- Propanoate <=> Propanoyl-CoA. Acetyl-CoA + Propanoate <=> Acetate + Propanoyl-CoA (R00928, EC 2.8.3.1). Catalysed by propionate CoA-transferase: SbBS512_E4742.
- Propanoate <=> Propanoyl phosphate. ATP + Propanoate <=> ADP + Propanoyl phosphate (R01353, EC 2.7.2.1, 2.7.2.15). Catalysed by acetate kinase: ackA (SbBS512_E2672); propionate kinase: tdcD (SbBS512_E3242).
- Propenoyl-CoA => Propanoyl-CoA. Propanoyl-CoA + NADP+ <=> Propenoyl-CoA + NADPH + H+ (R00919, EC 1.3.1.-). Catalysed by acrylyl-CoA reductase (NADPH): SbBS512_E3285.
- beta-Alanine <=> 3-Oxopropanoate. beta-Alanine + 2-Oxoglutarate <=> 3-Oxopropanoate + L-Glutamate (R00908, EC 2.6.1.19). Catalysed by 4-aminobutyrate aminotransferase: gabT1 (SbBS512_E1538).
- Acetyl-CoA => Malonyl-CoA. ATP + Acetyl-CoA + HCO3- <=> ADP + Orthophosphate + Malonyl-CoA (R00742, EC 6.4.1.2). Catalysed by acetyl-CoA carboxylase, biotin carboxylase subunit: accC (SbBS512_E3288); acetyl-CoA carboxylase carboxyl transferase subunit alpha: accA (SbBS512_E0178); acetyl-CoA carboxylase carboxyl transferase subunit beta: accD (SbBS512_E2694); acetyl-CoA carboxylase biotin carboxyl carrier protein: accB (SbBS512_E3287).
- (S)-Methylmalonyl-CoA => Propanoyl-CoA. (S)-Methylmalonyl-CoA <=> Propanoyl-CoA + CO2 (R00923, EC 4.1.1.-). Catalysed by methylmalonyl-CoA decarboxylase: SbBS512_E3341.
- Succinate <=> Succinyl-CoA. ATP + Succinate + CoA <=> ADP + Orthophosphate + Succinyl-CoA (R00405, EC 6.2.1.5). Catalysed by succinyl-CoA synthetase alpha subunit: sucD (SbBS512_E0648); succinyl-CoA synthetase beta subunit: sucC (SbBS512_E0647).
- Glycerone phosphate => Methylglyoxal. Glycerone phosphate <=> Methylglyoxal + Orthophosphate (R01016, EC 4.2.3.3). Catalysed by methylglyoxal synthase: mgsA (SbBS512_E2352).
- Methylglyoxal => Hydroxyacetone. Methylglyoxal + NADPH + H+ <=> Hydroxyacetone + NADP+ (R02528, EC 1.1.1.-). Catalysed by NADP-dependent alcohol dehydrogenase: yqhD (SbBS512_E3439).
- Hydroxyacetone => Propane-1,2-diol. Propane-1,2-diol + NAD+ <=> Hydroxyacetone + NADH + H+ (R10717, EC 1.1.1.6). Catalysed by glycerol dehydrogenase: gldA (SbBS512_E4432).
- (S)-Lactaldehyde <=> Methylglyoxal. (S)-Lactaldehyde + NAD+ <=> Methylglyoxal + NADH + H+ (R10715, EC 1.1.1.6). Catalysed by glycerol dehydrogenase: gldA.
- (S)-Lactate <=> Lactoyl-CoA. Lactoyl-CoA + Propanoate <=> (S)-Lactate + Propanoyl-CoA (R01449, EC 2.8.3.1). Catalysed by propionate CoA-transferase: SbBS512_E4742.

This pathway is Propanoate metabolism - Shigella boydii CDC 3083-94 (serotype 18).
KEGG pathway sbc00640
Class: Metabolism > Carbohydrate metabolism
